Hydrogen sulfide biosynthesis in Paenibacillus xylanivorans

Class: Sulfur metabolism. Proteins placed by automatic annotation (unreviewed entries).

Sub-pathway: sulfite from sulfate
Step 2 of 3: adenylyl-sulfate kinase (EC 2.7.1.25). Genes: cysC (AMS66_09265, A0A0N0C5B7)
  adenosine 5'-phosphosulfate + ATP = 3'-phosphoadenylyl sulfate + ADP + H(+) [RHEA:24152]

Sub-pathway: hydrogen sulfide from sulfite (NADPH route)
Step 1 of 1: assimilatory sulfite reductase (NADPH) (EC 1.8.1.2). Genes: cysI (AMS66_17990, A0A0M9BM44)
  hydrogen sulfide + 3 NADP(+) + 3 H2O = sulfite + 3 NADPH + 4 H(+) [RHEA:13801]
